Organism: Merismopedia glauca CCAP 1448/3. Proteins placed by automatic annotation (unreviewed entries).

Sub-pathway: 2-oxobutanoate from L-threonine
Step 1 of 1: threonine ammonia-lyase (EC 4.3.1.19). Genes: ilvA (C7B64_04220, A0A2T1C8D0)
  L-threonine = 2-oxobutanoate + NH4(+) [RHEA:22108]

Sub-pathway: 2-oxobutanoate from pyruvate
Step 1 of 3: (R)-citramalate synthase (EC 2.3.3.21). Genes: cimA (C7B64_20730, A0A2T1BY73)
  pyruvate + acetyl-CoA + H2O = (3R)-citramalate + CoA + H(+) [RHEA:19045]

Sub-pathway: L-isoleucine from 2-oxobutanoate
Step 1 of 4: acetolactate synthase (EC 2.2.1.6). Genes: C7B64_16005 (A0A2T1C0S9), ilvB (C7B64_08530, A0A2T1C5B5)
  2 pyruvate + H(+) = (2S)-2-acetolactate + CO2 [RHEA:25249]
Step 2 of 4: ketol-acid reductoisomerase (NADP(+)) (EC 1.1.1.86); ketol-acid reductoisomerase [NAD(P)(+)] (EC 1.1.1.383). Genes: ilvC (C7B64_19885, A0A2T1BYR3)
  (2R)-2,3-dihydroxy-3-methylbutanoate + NADP(+) = (2S)-2-acetolactate + NADPH + H(+) [RHEA:22068]
  (2R,3R)-2,3-dihydroxy-3-methylpentanoate + NADP(+) = (S)-2-ethyl-2-hydroxy-3-oxobutanoate + NADPH + H(+) [RHEA:13493]
Step 3 of 4: dihydroxy-acid dehydratase (EC 4.2.1.9). Genes: ilvD (C7B64_15230, A0A2T1C1J9)
  (2R)-2,3-dihydroxy-3-methylbutanoate = 3-methyl-2-oxobutanoate + H2O [RHEA:24809]
  (2R,3R)-2,3-dihydroxy-3-methylpentanoate = (S)-3-methyl-2-oxopentanoate + H2O [RHEA:27694]

Pathway: L-isoleucine biosynthesis (amino-acid biosynthesis) in Merismopedia glauca CCAP 1448/3.
